Organism: Butyricicoccus porcorum. Proteins placed by automatic annotation (unreviewed entries).

Sub-pathway: L-cysteine from L-serine
Step 2 of 2: cysteine synthase (EC 2.5.1.47). Genes: CBW42_04395 (A0A252F4Z7), CBW42_02565 (A0A252F6S1), CBW42_02825 (A0A252F6X4)
  O-acetyl-L-serine + hydrogen sulfide = L-cysteine + acetate [RHEA:14829]

Pathway: L-cysteine biosynthesis (amino-acid biosynthesis) in Butyricicoccus porcorum.
